Organism: Jiangella aurantiaca. Proteins placed by automatic annotation (unreviewed entries).

Sub-pathway: L-kynurenine from L-tryptophan
Step 1 of 2: tryptophan 2,3-dioxygenase (EC 1.13.11.11). Genes: kynA (E1262_00740, A0A4R5AJP5)
  L-tryptophan + O2 = N-formyl-L-kynurenine [RHEA:24536]

Pathway: L-tryptophan degradation via kynurenine pathway (amino-acid degradation) in Jiangella aurantiaca.
